Organism: Brassica rapa
Source: MapMan bin assignment (PLAZA 5.0)

Phenylalanine N-monooxygenase (2):
BraA10t45138Z, BraA02t04840Z

Tryptophan N-monooxygenase (3):
BraA01t00085Z, BraA03t15631Z, BraA04t17315Z

Aldoxime oxidase (1):
BraA08t32795Z

Glutathione S-transferase (3):
BraA03t10996Z BraA04t17883Z BraA03t10995Z

S-glycosyl transferase (1):
BraA09t39573Z

MapMan bin: Clade-specific metabolism > Brassicaceae > glucosinolate biosynthesis > benzenic and indolic core structure
Identifier: 30.1.1.6
Parent bin: Clade-specific metabolism > Brassicaceae > glucosinolate biosynthesis
Child terms with annotated genes: Clade-specific metabolism > Brassicaceae > glucosinolate biosynthesis > benzenic and indolic core structure > phenylalanine N-monooxygenase (2); Clade-specific metabolism > Brassicaceae > glucosinolate biosynthesis > benzenic and indolic core structure > tryptophan N-monooxygenase (3); Clade-specific metabolism > Brassicaceae > glucosinolate biosynthesis > benzenic and indolic core structure > aldoxime oxidase (1); Clade-specific metabolism > Brassicaceae > glucosinolate biosynthesis > benzenic and indolic core structure > glutathione S-transferase (3); Clade-specific metabolism > Brassicaceae > glucosinolate biosynthesis > benzenic and indolic core structure > S-glycosyl transferase (1)
